Pathway: Pentose and glucuronate interconversions - Tenacibaculum jejuense
KEGG pathway tje00040
Organism: Tenacibaculum jejuense (Prokaryotes > Bacteria > Bacteroidota > Tenacibaculum)
Derived from the reference map by orthology, which does not show that the pathway is active here.
Class: Metabolism > Carbohydrate metabolism

Reactions
* UDP-glucose <=> UDP-glucuronate. UDP-glucose + H2O + 2 NAD+ <=> UDP-glucuronate + 2 NADH + 2 H+ (R00286, EC 1.1.1.22). Catalysed by UDPglucose 6-dehydrogenase: udg (TJEJU_1140).
* 2,5-Dioxopentanoate => 2-Oxoglutarate. 2,5-Dioxopentanoate + NADP+ + H2O <=> 2-Oxoglutarate + NADPH + H+ (R00264, EC 1.2.1.26). Catalysed by 2,5-dioxopentanoate dehydrogenase: TJEJU_3628.
* Links 2-Dehydro-3-deoxy-L-galactonate and (4S)-4,6-Dihydroxy-2,5-dioxohexanoate. 2-Dehydro-3-deoxy-L-galactonate + NAD+ <=> (4S)-4,6-Dihydroxy-2,5-dioxohexanoate + NADH + H+ (R11035, EC 1.1.1.389). Catalysed by 2-dehydro-3-deoxy-L-galactonate 5-dehydrogenase: TJEJU_2956.
* 4-Deoxy-L-threo-hex-4-enopyranuronate <=> 5-Dehydro-4-deoxy-D-glucuronate (R13196, EC 4.2.99.25). Catalysed by unsaturated pyranuronate lyase: kdgF (TJEJU_2493).
* 2-Dehydro-3-deoxy-D-gluconate <=> (4S)-4,6-Dihydroxy-2,5-dioxohexanoate. 2-Dehydro-3-deoxy-D-gluconate + NAD+ <=> (4S)-4,6-Dihydroxy-2,5-dioxohexanoate + NADH + H+ (R01542, EC 1.1.1.127). Catalysed by 2-dehydro-3-deoxy-D-gluconate 5-dehydrogenase: kduD (TJEJU_2955).
* D-Ribulose 5-phosphate <=> D-Xylulose 5-phosphate (R01529, EC 5.1.3.1). Catalysed by ribulose-phosphate 3-epimerase: rpe (TJEJU_1011).
